(R)-pantothenate biosynthesis in Flexivirga aerilata

Class: Cofactor biosynthesis. Proteins placed by automatic annotation (unreviewed entries).

Sub-pathway: (R)-pantoate from 3-methyl-2-oxobutanoate
Step 1 of 2: 3-methyl-2-oxobutanoate hydroxymethyltransferase (EC 2.1.2.11). Genes: panB (HJ588_15230, A0A849ALE3)
  (6R)-5,10-methylene-5,6,7,8-tetrahydrofolate + 3-methyl-2-oxobutanoate + H2O = 2-dehydropantoate + (6S)-5,6,7,8-tetrahydrofolate [RHEA:11824]
Step 2 of 2: 2-dehydropantoate 2-reductase (EC 1.1.1.169). Genes: HJ588_14835 (A0A849AME9)
  (R)-pantoate + NADP(+) = 2-dehydropantoate + NADPH + H(+) [RHEA:16233]

Sub-pathway: beta-alanine from L-aspartate
Step 1 of 1: aspartate 1-decarboxylase (EC 4.1.1.11). Genes: panD (HJ588_06045, A0A849AGZ5)
  L-aspartate + H(+) = beta-alanine + CO2 [RHEA:19497]

Sub-pathway: (R)-pantothenate from (R)-pantoate and beta-alanine
Step 1 of 1: pantoate--beta-alanine ligase (AMP-forming) (EC 6.3.2.1). Genes: panC (HJ588_01550, A0A849AFE8)
  (R)-pantoate + beta-alanine + ATP = (R)-pantothenate + AMP + diphosphate + H(+) [RHEA:10912]
